MapMan bin: Cell cycle organisation > mitosis and meiosis > chromatin condensation > condensin II complex > component CAP-H2
Species: Panicum hallii
Database: MapMan bin assignment (PLAZA 5.0)
Identifier: 13.3.1.3.3
Parent bin: Cell cycle organisation > mitosis and meiosis > chromatin condensation > condensin II complex

Genes assigned to this bin (2):
- Pahal.3G324500
- Pahal.3G325000
